Pathway: Photosynthesis - antenna proteins - Lotus japonicus
KEGG pathway lja00196
Organism: Lotus japonicus (Eukaryotes > Plants > Eudicots > Pea family)
Genes are placed on KEGG's reference pathway by orthology. The organism may not use every step.
Class: Metabolism > Energy metabolism

The chlorophyll-binding subunits of photosystems I and II are internal antenna light-harvesting proteins of oxygenic photosynthesis. The antenna proteins that exist in phycobilisomes in cyanobacteria and light-harvesting chlorophyll protein complexes in green plants act as peripheral antenna systems, enabling more efficient absorption of light energy.

Genes
Lj3g3v2531180.1: - [K08908]
Lj0g3v0309549.1: - [K08908]
Lj6g3v1176180.1: - [K08908]
Lj1g3v0948600.1: - [K08909]
Lj1g3v0514170.1: - [K08910]
Lj1g3v1650110.1: - [K08911]
Lj2g3v3337560.1: - [K08913]
Lj0g3v0227359.1: - [K08914]
Lj0g3v0227369.1: - [K08914]
Lj3g3v0681380.1: - [K08914]
Lj0g3v0021579.1: - [K08915]
Lj6g3v0524040.1: - [K08915]
Lj6g3v0524040.2: - [K08915]
Lj2g3v0509060.1: - [K08916]
Lj5g3v0279160.1: - [K14172]
Lj5g3v0279160.2: - [K14172]
Lj5g3v0279160.3: - [K14172]
